L-kynurenine degradation in Amycolatopsis balhimycina DSM 5908

Class: Amino-acid degradation. Proteins placed by automatic annotation (unreviewed entries).

Sub-pathway: L-alanine and anthranilate from L-kynurenine
Step 1 of 1: kynureninase (EC 3.7.1.3). Genes: DMA12_21025 (A0A428WHY5)
  3-hydroxy-L-kynurenine + H2O = 3-hydroxyanthranilate + L-alanine + H(+) [RHEA:25143]
  L-kynurenine + H2O = anthranilate + L-alanine + H(+) [RHEA:16813]
